choline biosynthesis III

Organism: Eutrema salsugineum
Source: EsalsugineumCyc enzyme list, placed on PMN pathways by enzyme name (computationally predicted pathway/genome database)

Identifier: PWY-3561
Pathway class: Choline Biosynthesis
Part of: superpathway of choline biosynthesis
Evidence in the reference record: computational

Summary (from the reference record of this pathway):
General information: Choline is a fundamental metabolite in plants because of its contribution to the synthesis of the membrane phospholipid phosphatidylcholine, which accounts for 40 to 60% of lipids in non-plastid plant membranes [PMID 12215503]. Choline is also a precursor for the formation of glycine betaine (glycine betaine biosynthesis III (plants)) in certain plants such as spinach, where this osmoprotectant is accumulated and confers also tolerance to salinity, drought, and other environmental stresses. In addition choline has been recognized as an essential nutrient for humans [PMID 11481443]. The choline biosynthetic pathway enables plants to decouple choline synthesis from lipid metabolism (Kennedy pathway - diacylglycerol and triacylglycerol biosynthesis) and provides them with the metabolic flexibility to adapt to environmental conditions where large and variable amounts of choline are beneficial for survival [PMID 11461929]. Pathway information: The first step in choline biosynthesis is the direct decarboxylation of serine to ethanolamine [PMID 11461929], which is catalyzed by a serine decarboxylase unique to plants [PMID 14634155]. Ethanolamine is widely recognized as the entrance compound to choline biosynthesis. The pathway variant displayed (nucleotide pathway) represents the biosynthetic route as found in diverse plant families. The synthesis of choline from ethanolamine may take place at three parallel pathways, where three consecutive N-methylation steps are carried out either on free-bases, phospho-bases [PMID 10799484], phosphatidyl-bases [PMID 11481443] or a mixture of the latter. The synthesis of intermediates on both the phospho-base and phosphatidyl-base level includes the nucleotide pathway via CDP-phosphoaminoalcohol and the methylation pathway. However, it has been pointed out that the synthesis of phosphatidylethanolamine and phosphatidylcholine is characterized by a high degree of interaction and furcation on the various levels of arising intermediates. Consequently, it has been assumed that the reactions embedded in the nucleotide and methylation pathways may be two characteristics of one overall phosphoaminoalcohol pathway for the formation of phosphatidylcholine in plants. The release of choline from the different pathway levels is also species-specific. Phosphocholine can either be directly dephosphorylated to release choline as observed in spinach [PMID 12232019] or incorporated into phosphatidylcholine with the subsequent release of choline, as in tobacco [PMID 10806254]. The latter reaction has been shown to be specifically catalyzed by phospholipase D (phospholipases) in castor bean [PMID 8051126]. Although a well-defined physiological role of phospholipase D (PLD) still await further research, progress has been made to assign some members of the heterogeneous family of PLD's to distinct cellular functions. The remaining enzymes involved in this pathway, phosphoaminoalcohol cytidylyltransferase and CDP-aminoalcohol phosphotransferase, cover a broader spectrum of substrates. This may be beneficial to process the heterogeneous mixture of possible substrates but it also indicates that the pathway flux is probably controlled more upstream.

Steps:
1. H+ + phosphocholine + CTP => CDP-choline + diphosphate (EC 2.7.7.15; 2.7.7.15-RXN)
   enzyme: CTP:phosphocholine cytidylyltransferase, encoded by THHALV10008150M.G, THHALV10026062M.G, THHALV10016914M.G
2. a 1,2-diacyl-sn-glycerol + CDP-choline => a phosphatidylcholine + CMP + H+ (EC 2.7.8.2; RXN-5781)
   enzyme: diacylglycerol cholinephosphotransferase, encoded by THHALV10007875M.G, THHALV10004378M.G, THHALV10012060M.G
3. a phosphatidylcholine + H2O => a phosphatidate + choline + H+ (EC 3.1.4.4; PHOSCHOL-RXN)
   enzyme: phosphatidylcholine cholineesterase, encoded by THHALV10020083M.G, THHALV10019948M.G, THHALV10006647M.G, THHALV10029240M.G, THHALV10028422M.G, THHALV10028438M.G, THHALV10019963M.G, THHALV10024382M.G, THHALV10003665M.G, THHALV10003659M.G, THHALV10011259M.G, THHALV10011246M.G, THHALV10004366M.G

Genes (19): THHALV10008150M.G, THHALV10026062M.G, THHALV10016914M.G, THHALV10007875M.G, THHALV10004378M.G, THHALV10012060M.G, THHALV10020083M.G, THHALV10019948M.G, THHALV10006647M.G, THHALV10029240M.G, THHALV10028422M.G, THHALV10028438M.G, THHALV10019963M.G, THHALV10024382M.G, THHALV10003665M.G, THHALV10003659M.G, THHALV10011259M.G, THHALV10011246M.G, THHALV10004366M.G
